A KEGG organism pathway
Organism: Streptomyces citrinus (Prokaryotes > Bacteria > Actinomycetota > Streptomyces)
Genes are placed on KEGG's reference pathway by orthology. The organism may not use every step.
Only part of this genome's gene assignments is listed here.

Genes:
mraY (V2W30_10740): phospho-N-acetylmuramoyl-pentapeptide-transferase [K01000; EC 2.7.8.13]
alr (V2W30_16100): alanine racemase [K01775; EC 5.1.1.1]
murF (V2W30_10745): UDP-N-acetylmuramoyl-tripeptide--D-alanyl-D-alanine ligase [K01929; EC 6.3.2.10]
V2W30_35750: response regulator transcription factor [K18352]

Name of this pathway: Vancomycin resistance - Streptomyces citrinus
KEGG pathway scit01502
Class: Human Diseases > Drug resistance: antimicrobial

Vancomycin (VCM) is a glycopeptide antibiotic agent that inhibits the synthesis of peptidolgycan in the production of bacterial cell walls. It is active in most Gram-positive bacteria and acts by binding to the D-Ala-D-Ala C-terminus of pentapeptide, thus blocking the addition of subunits to the peptidoglycan backbone. The resistance to VCM was first described among enterococci in the late 1980s in Europe. Subsequently, vancomycin-resistant enteococci (VRE) have been observed in many countries. The genes encoding resistance are carried on plasmids that can tranfer themselves from cell to cell and on tranponsons that can jump from plamids to the chromosome. Up to now, at least six resistance operon types are characterized, namely VanA, VanB, VanC, VanD, VanE and VanG. The VanA and VanB operons are detected on plasmids or in the chromosome, whereas the rest are found in the chromosome. In addition, Streptomyces, which is non-pathogenic, non-glycopeptide-producing actinomycete, also shows high-level resistance to VCM. In Streptomyces, novel genes (vanK and vanJ) are characterized with no counterparts found in the resistance clusters of pathogenic bacteria. The expression of vancomycin resistance pathway is induced by the VanS-VanR two component system, and D-Ala-D-Lac or D-Ala-D-Ser dipsipeptides are formed in place of D-Ala-D-Ala dipeptide. Thus, VCM cannot bind to pentadepsipeptide[D-Lac] or pentadepsipeptide[D-Ser]. The D-Ala-D-Lac variation shows high levels of resistance to VCM, especially in VanA type, wheras the D-Ala-D-Ser variation shows low levels of resistance. The modified pepidoglycan can interact with cross-linking enzymes (PBPs), thus cell wall is successfully formed.
